FMN biosynthesis in Polycladomyces abyssicola

Class: Cofactor biosynthesis. Proteins placed by automatic annotation (unreviewed entries).

Sub-pathway: FMN from riboflavin (ATP route)
Step 1 of 1: riboflavin kinase (EC 2.7.1.26); FAD synthase (EC 2.7.7.2). Genes: ribC (JIR001_18340, A0A8D5ZP55)
  riboflavin + ATP = FMN + ADP + H(+) [RHEA:14357]
  FMN + ATP + H(+) = FAD + diphosphate [RHEA:17237]
